ADAM15: predicted functional interactions
Reactome functional interaction network. Organism: Homo sapiens.

ADAM15 has a predicted functional interaction (classifier score) with ADAM9 (0.89), HCK (0.89), ITGA5 (0.89), ITGB3 (0.89).